Organism: Hymenobacter mucosus. Proteins placed by automatic annotation (unreviewed entries).

Member: lipid IVA 3-deoxy-D-manno-octulosonic acid transferase (EC 2.4.99.12). Genes: SAMN06269173_101458 (A0A238VCE2)
  lipid IVA (E. coli) + CMP-3-deoxy-beta-D-manno-octulosonate = alpha-Kdo-(2->6)-lipid IVA (E. coli) + CMP + H(+) [RHEA:28066]

Pathway: LPS core biosynthesis (bacterial outer membrane biogenesis) in Hymenobacter mucosus.
